Pathway: Tryptophan metabolism - Thermogutta terrifontis
KEGG pathway ttf00380
Organism: Thermogutta terrifontis (Prokaryotes > Bacteria > Planctomycetota > Thermogutta)
Derived from the reference map by orthology, which does not show that the pathway is active here.
Class: Metabolism > Amino acid metabolism

## Reactions
2-Oxoadipate => Glutaryl-CoA. 2-Oxoadipate + CoA + NAD+ <=> Glutaryl-CoA + CO2 + NADH + H+ (R01933, EC 1.2.1.-). Catalysed by dihydrolipoyl dehydrogenase: THTE_2676.
Crotonoyl-CoA => (S)-3-Hydroxybutanoyl-CoA. (S)-3-Hydroxybutanoyl-CoA <=> Crotonoyl-CoA + H2O (R03026, EC 4.2.1.17). Catalysed by 3-hydroxyacyl-CoA dehydrogenase / enoyl-CoA hydratase / 3-hydroxybutyryl-CoA epimerase: THTE_3079.
(S)-3-Hydroxybutanoyl-CoA => Acetoacetyl-CoA. (S)-3-Hydroxybutanoyl-CoA + NAD+ <=> Acetoacetyl-CoA + NADH + H+ (R01975, EC 1.1.1.35). Catalysed by 3-hydroxyacyl-CoA dehydrogenase / enoyl-CoA hydratase / 3-hydroxybutyryl-CoA epimerase: THTE_3079.
